# Glutathione metabolism - Lactobacillus iners
KEGG pathway lid00480
Organism: Lactobacillus iners (Prokaryotes > Bacteria > Bacilli > Lactobacillus)
Projected from a reference pathway through KEGG orthologs, so not all of it need apply to this organism.
Class: Metabolism > Metabolism of other amino acids

Reactions:
  Cys-Gly => Glycine + L-Cysteine. Cys-Gly + H2O <=> L-Cysteine + Glycine (R00899, EC 3.4.11.2). Catalysed by aminopeptidase N: GYK47_01605.
  R-S-Cysteinylglycine => S-Substituted L-cysteine + Glycine. R-S-Cysteinylglycine + H2O <=> S-Substituted L-cysteine + Glycine (R04951, EC 3.4.11.2). Catalysed by aminopeptidase N: GYK47_01605.
  NADP+ => NADPH. 6-Phospho-D-gluconate + NADP+ <=> D-Ribulose 5-phosphate + CO2 + NADPH + H+ (R01528, EC 1.1.1.44). Catalysed by 6-phosphogluconate dehydrogenase: gndA (GYK47_05365).
  NADP+ => NADPH. beta-D-Glucose 6-phosphate + NADP+ <=> D-Glucono-1,5-lactone 6-phosphate + NADPH + H+ (R02736, EC 1.1.1.363, 1.1.1.49). Catalysed by glucose-6-phosphate 1-dehydrogenase: GYK47_03795.
